Metabolism of nitric oxide: NOS3 activation and regulation

Organism: Bos taurus
Source: Reactome R-BTA-202131; GO: nitric oxide metabolic process (GO:0046209)

Inferred computationally, by protein orthology, from the curated human pathway; names of forms and residue numbers follow that pathway's proteins.

References, PMID: 12842859, 16722822, 17237348

Part of: Metabolism
Sub-pathways:
- eNOS activation
- NOSIP mediated eNOS trafficking
- NOSTRIN mediated eNOS trafficking

Genes (sub-pathways included) (13): A0A3Q1MR28, A0A3Q1MSP7, CAV1, CYB5B, CYGB, DDAH1, HSP90AA1, LYPLA1, NOS3, NOSIP, SPR, WASL, ZDHHC21